A KEGG organism pathway
Organism: Iodobacter ciconiae (Prokaryotes > Bacteria > Betaproteobacteria > Iodobacter)
Genes are placed on KEGG's reference pathway by orthology. The organism may not use every step.

[Reaction sequence 1 (genes listed for only part of it)]
1. L-Aspartate => Iminoaspartate. L-Aspartate + Oxygen <=> Iminoaspartate + Hydrogen peroxide (R00481, EC 1.4.3.16). Catalysed by L-aspartate oxidase: EJO50_07925.
2. Iminoaspartate => Quinolinate. Quinolinate + 2 H2O + Orthophosphate <=> Iminoaspartate + Glycerone phosphate (R04292, EC 2.5.1.72). Catalysed by quinolinate synthase: nadA (EJO50_03880).
3. Quinolinate => Nicotinate D-ribonucleotide. Reaction R03348. No gene is listed for this step.
4. Nicotinate D-ribonucleotide <=> Deamino-NAD+. ATP + Nicotinate D-ribonucleotide <=> Diphosphate + Deamino-NAD+ (R03005, EC 2.7.7.1, 2.7.7.18). Catalysed by nicotinate-nucleotide adenylyltransferase: EJO50_14375; bifunctional NMN adenylyltransferase/nudix hydrolase: EJO50_03885.
5. Deamino-NAD+ => NAD+. ATP + Deamino-NAD+ + L-Glutamine + H2O <=> AMP + Diphosphate + NAD+ + L-Glutamate (R00257, EC 6.3.5.1). Catalysed by NAD+ synthase (glutamine-hydrolysing): EJO50_15580.

[Further reactions]
Succinate semialdehyde => Succinate. Succinate semialdehyde + NAD+ + H2O <=> Succinate + NADH + H+ (R00713, EC 1.2.1.16). Catalysed by succinate-semialdehyde dehydrogenase / glutarate-semialdehyde dehydrogenase: EJO50_12025.
Succinate semialdehyde => Succinate. Succinate semialdehyde + NADP+ + H2O <=> Succinate + NADPH + H+ (R00714, EC 1.2.1.16, 1.2.1.79). Catalysed by succinate-semialdehyde dehydrogenase / glutarate-semialdehyde dehydrogenase: EJO50_12025.
Nicotinate D-ribonucleotide => Nicotinate D-ribonucleoside. Nicotinate D-ribonucleotide + H2O <=> Nicotinate D-ribonucleoside + Orthophosphate (R03346, EC 3.1.3.5). Catalysed by 5'-nucleotidase: EJO50_08935, EJO50_13905; 5'-nucleotidase: EJO50_14710; 5'/3'-nucleotidase: surE (EJO50_05420).
Nicotinate D-ribonucleoside <=> Nicotinate. Nicotinate D-ribonucleoside + Orthophosphate <=> Nicotinate + alpha-D-Ribose 1-phosphate + H+ (R02295, EC 2.4.2.1). Catalysed by purine-nucleoside phosphorylase: EJO50_01305.
Deamino-NAD+ => Nicotinate D-ribonucleotide. Deamino-NAD+ + H2O <=> AMP + Nicotinate D-ribonucleotide (R03004, EC 3.6.1.22). Catalysed by NAD+ diphosphatase: EJO50_13880.
NAD+ => Nicotinamide D-ribonucleotide. NAD+ + H2O <=> AMP + Nicotinamide D-ribonucleotide (R00103, EC 3.6.1.22). Catalysed by NAD+ diphosphatase: EJO50_13880.
Nicotinamide D-ribonucleotide <=> NAD+. ATP + Nicotinamide D-ribonucleotide <=> Diphosphate + NAD+ (R00137, EC 2.7.7.1, 2.7.7.18). Catalysed by nicotinate-nucleotide adenylyltransferase: EJO50_14375; bifunctional NMN adenylyltransferase/nudix hydrolase: EJO50_03885.
NAD+ => NADP+. ATP + NAD+ <=> ADP + NADP+ (R00104, EC 2.7.1.23). Catalysed by NAD+ kinase: EJO50_08755.
NAD+ => Nicotinamide. NAD+ + Histone N6-acetyl-L-lysine + H2O <=> Nicotinamide + Histone-L-lysine + O-Acetyl-ADP-ribose + H+ (R10633, EC 2.3.1.286). Catalysed by NAD-dependent protein deacetylase/lipoamidase: EJO50_09835.
NAD+ => Nicotinamide. NAD+ + Protein N6-acetyl-L-lysine + H2O <=> Nicotinamide + Protein lysine + O-Acetyl-ADP-ribose + H+ (R10634, EC 2.3.1.286). Catalysed by NAD-dependent protein deacetylase/lipoamidase: EJO50_09835.
NAD+ <=> NADP+. NADPH + NAD+ + H+ <=> NADP+ + NADH + H+ (R13176, EC 7.1.1.1). Catalysed by proton-translocating NAD(P)+ transhydrogenase subunit alpha: EJO50_03655, EJO50_03660; proton-translocating NAD(P)+ transhydrogenase subunit beta: EJO50_03650.
Nicotinamide D-ribonucleotide <=> Nicotinamide. Nicotinamide D-ribonucleotide + Diphosphate <=> Nicotinamide + 5-Phospho-alpha-D-ribose 1-diphosphate (R01271, EC 2.4.2.12). Catalysed by nicotinamide phosphoribosyltransferase: EJO50_01105.
Nicotinamide D-ribonucleotide => Nicotinate D-ribonucleotide. Nicotinamide D-ribonucleotide + H2O <=> Nicotinate D-ribonucleotide + Ammonia (R02322, EC 3.5.1.42). Catalysed by nicotinamide-nucleotide amidase: EJO50_02245.
Nicotinamide D-ribonucleotide => Nicotinamide-beta-riboside. Nicotinamide D-ribonucleotide + H2O <=> Nicotinamide-beta-riboside + Orthophosphate (R02323, EC 3.1.3.5). Catalysed by 5'-nucleotidase: EJO50_08935, EJO50_13905; 5'-nucleotidase: EJO50_14710; 5'/3'-nucleotidase: surE.
Nicotinamide-beta-riboside <=> Nicotinamide. Nicotinamide-beta-riboside + Orthophosphate <=> Nicotinamide + alpha-D-Ribose 1-phosphate (R02294, EC 2.4.2.1). Catalysed by purine-nucleoside phosphorylase: EJO50_01305.

Name of this pathway: Nicotinate and nicotinamide metabolism - Iodobacter ciconiae
KEGG pathway iod00760
Class: Metabolism > Metabolism of cofactors and vitamins
